A KEGG organism pathway
Organism: Pectobacterium quasiaquaticum (Prokaryotes > Bacteria > Enterobacteria > Pectobacterium)
Derived from the reference map by orthology, which does not show that the pathway is active here.

Reaction sequence 1
(1) Acetyl-CoA + Oxaloacetate <=> Citrate. Citrate + CoA <=> Acetyl-CoA + H2O + Oxaloacetate (R00351, EC 2.3.3.1). Catalysed by citrate synthase: IG609_014045.
(2) Citrate <=> cis-Aconitate. Citrate <=> cis-Aconitate + H2O (R01325, EC 4.2.1.3). Catalysed by aconitate hydratase: acnA (IG609_011205); aconitate hydratase 2 / 2-methylisocitrate dehydratase: acnB (IG609_016780).
(3) cis-Aconitate <=> Isocitrate. Isocitrate <=> cis-Aconitate + H2O (R01900, EC 4.2.1.3). Catalysed by aconitate hydratase: acnA; aconitate hydratase 2 / 2-methylisocitrate dehydratase: acnB.
(4) Isocitrate => Glyoxylate. Isocitrate <=> Succinate + Glyoxylate (R00479, EC 4.1.3.1). Catalysed by isocitrate/methylisocitrate lyase: aceA (IG609_017840).
(5) Acetyl-CoA + Glyoxylate <=> (S)-Malate. (S)-Malate + CoA <=> Acetyl-CoA + H2O + Glyoxylate (R00472, EC 2.3.3.9). Catalysed by malate synthase: aceB (IG609_017845).
(6) (S)-Malate <=> Oxaloacetate. (S)-Malate + NAD+ <=> Oxaloacetate + NADH + H+ (R00342, EC 1.1.1.37). Catalysed by malate dehydrogenase: mdh (IG609_002875).

Further reactions
* 2-Phosphoglycolate => Glycolate. 2-Phosphoglycolate + H2O <=> Glycolate + Orthophosphate (R01334, EC 3.1.3.18). Catalysed by phosphoglycolate phosphatase: IG609_018350.
* Glycine => L-Serine. 5,10-Methylenetetrahydrofolate + Glycine + H2O <=> Tetrahydrofolate + L-Serine (R00945, EC 2.1.2.1). Catalysed by glycine hydroxymethyltransferase: IG609_005495.
* Hydroxypyruvate => D-Glycerate. D-Glycerate + NAD+ <=> Hydroxypyruvate + NADH + H+ (R01388, EC 1.1.1.29, 1.1.1.81). Catalysed by glycerate dehydrogenase: IG609_007930; glyoxylate/hydroxypyruvate/2-ketogluconate reductase: ghrB (IG609_019790).
* Hydroxypyruvate => D-Glycerate. D-Glycerate + NADP+ <=> Hydroxypyruvate + NADPH + H+ (R01392, EC 1.1.1.79, 1.1.1.81). Catalysed by glyoxylate/hydroxypyruvate/2-ketogluconate reductase: ghrB.
* Glycine => Ammonia. Glycine + Tetrahydrofolate + NAD+ <=> 5,10-Methylenetetrahydrofolate + Ammonia + CO2 + NADH + H+ (R01221, EC 1.4.1.27). Catalysed by glycine cleavage system P protein (glycine dehydrogenase): gcvP (IG609_003240); dihydrolipoyl dehydrogenase: lpdA (IG609_016815); glycine cleavage system T protein (aminomethyltransferase): gcvT (IG609_003230); glycine cleavage system H protein: gcvH (IG609_003235).
* Glycolaldehyde <=> Glycolate. Glycolaldehyde + NAD+ + H2O <=> Glycolate + NADH + H+ (R01333, EC 1.2.1.21). Catalysed by lactaldehyde dehydrogenase / glycolaldehyde dehydrogenase: aldA (IG609_019610).
* Glycolate <=> Glyoxylate. Glycolate + NADP+ <=> Glyoxylate + NADPH + H+ (R00465, EC 1.1.1.79). Catalysed by glyoxylate/hydroxypyruvate/2-ketogluconate reductase: ghrB.
* Glycolate <=> Glyoxylate. Glycolate + NAD+ <=> Glyoxylate + NADH + H+ (R00717, EC 1.1.1.29). Catalysed by glycerate dehydrogenase: IG609_007930.
* L-Glutamate => L-Glutamine. ATP + L-Glutamate + Ammonia <=> ADP + Orthophosphate + L-Glutamine (R00253, EC 6.3.1.2). Catalysed by glutamine synthetase: glnA (IG609_020000).
* D-Glycerate <=> 2-Hydroxy-3-oxopropanoate. D-Glycerate + NAD+ <=> 2-Hydroxy-3-oxopropanoate + NADH + H+ (R01745, EC 1.1.1.60). Catalysed by 2-hydroxy-3-oxopropionate reductase: garR (IG609_003880).
* D-Glycerate <=> 2-Hydroxy-3-oxopropanoate. D-Glycerate + NADP+ <=> 2-Hydroxy-3-oxopropanoate + NADPH + H+ (R01747, EC 1.1.1.60). Catalysed by 2-hydroxy-3-oxopropionate reductase: garR.
* D-Glycerate => 2-Phospho-D-glycerate. D-Glycerate + ATP <=> 2-Phospho-D-glycerate + ADP (R08572, EC 2.7.1.165). Catalysed by glycerate 2-kinase: IG609_003885.
* Acetate => Acetyl-CoA. ATP + Acetate + CoA <=> AMP + Diphosphate + Acetyl-CoA (R00235, EC 6.2.1.1). Catalysed by acetyl-CoA synthetase: acs (IG609_003525).
* 4-Hydroxy-2-oxoglutarate <=> Pyruvate + Glyoxylate (R00470, EC 4.1.3.42). Catalysed by 2-dehydro-3-deoxyphosphogluconate aldolase / (4S)-4-hydroxy-2-oxoglutarate aldolase: IG609_008810.
* N-Formylderivatives => Formate. 10-Formyltetrahydrofolate + H2O <=> Formate + Tetrahydrofolate (R00944, EC 3.5.1.10). Catalysed by formyltetrahydrofolate deformylase: purU (IG609_009770).
* Ethylene glycol <=> Glycolaldehyde. Ethylene glycol + NAD+ <=> Glycolaldehyde + NADH + H+ (R01781, EC 1.1.1.77). Catalysed by lactaldehyde reductase: fucO (IG609_003225).

This pathway is Glyoxylate and dicarboxylate metabolism - Pectobacterium quasiaquaticum.
KEGG pathway pqu00630
Class: Metabolism > Carbohydrate metabolism

Modules complete in this genome
* Glyoxylate cycle (M00012)
* Glycine cleavage system (M00621)
